A KEGG organism pathway
Organism: Cavenderia fasciculata (cellular slime mold) (Eukaryotes > Protists > Amoebozoa > Dictyostelia)
Projected from a reference pathway through KEGG orthologs, so not all of it need apply to this organism.

Reaction sequence 1 (genes listed for only part of it):
Step 1: Acetyl-CoA <=> Acetoacetyl-CoA. 2 Acetyl-CoA <=> CoA + Acetoacetyl-CoA (R00238, EC 2.3.1.9). Catalysed by acetyl-CoA C-acetyltransferase: DFA_00266.
Step 2: Acetoacetyl-CoA + Acetyl-CoA => (S)-3-Hydroxy-3-methylglutaryl-CoA. (S)-3-Hydroxy-3-methylglutaryl-CoA + CoA <=> Acetyl-CoA + H2O + Acetoacetyl-CoA (R01978, EC 2.3.3.10). Catalysed by hydroxymethylglutaryl-CoA synthase: hgsA (DFA_02774), DFA_02224.
Step 3: (S)-3-Hydroxy-3-methylglutaryl-CoA => Acetoacetate + Acetyl-CoA. (S)-3-Hydroxy-3-methylglutaryl-CoA <=> Acetyl-CoA + Acetoacetate (R01360, EC 4.1.3.4). Catalysed by hydroxymethylglutaryl-CoA lyase: hmgL (DFA_08933).
Step 4: Acetoacetate <=> (R)-3-Hydroxybutanoate. (R)-3-Hydroxybutanoate + NAD+ <=> Acetoacetate + NADH + H+ (R01361, EC 1.1.1.30). Catalysed by 3-hydroxybutyrate dehydrogenase: DFA_12055.
Step 5: From the product of step 3: Acetoacetate => Acetone. Reaction R01366. No gene is listed for this step.

Further reactions:
4-Aminobutanoate <=> Succinate semialdehyde. 4-Aminobutanoate + 2-Oxoglutarate <=> Succinate semialdehyde + L-Glutamate (R01648, EC 2.6.1.19). Catalysed by 4-aminobutyrate aminotransferase / (S)-3-amino-2-methylpropionate transaminase: gabT (DFA_07920).
Acetoacetate <=> Acetoacetyl-CoA. Succinyl-CoA + Acetoacetate <=> Succinate + Acetoacetyl-CoA (R00410, EC 2.8.3.5). Catalysed by 3-oxoacid CoA-transferase: oxct (DFA_09259).
Crotonoyl-CoA <=> (S)-3-Hydroxybutanoyl-CoA. (S)-3-Hydroxybutanoyl-CoA <=> Crotonoyl-CoA + H2O (R03026, EC 4.2.1.17). Catalysed by enoyl-CoA hydratase: DFA_08632, echs1 (DFA_05297).
(S)-3-Hydroxybutanoyl-CoA <=> Acetoacetyl-CoA. (S)-3-Hydroxybutanoyl-CoA + NADP+ <=> Acetoacetyl-CoA + NADPH + H+ (R01976, EC 1.1.1.157). Catalysed by 3-hydroxybutyryl-CoA dehydrogenase: DFA_04944.

The pathway described above: Butanoate metabolism - Cavenderia fasciculata (cellular slime mold)
KEGG pathway dfa00650
Class: Metabolism > Carbohydrate metabolism
